Target: Cfap299
Organism: Rattus norvegicus (translated from human by orthology)
Evidence: text mining, prediction, high-throughput screens or automatic expansion of pathway diagrams; not curated as such by hand
Identifier: A0A8I5ZT97

Text-mined or predicted regulation:
1. Foxa1 regulates transcription of Cfap299 [PAZAR, DoRothEA confidence D; PMID 21572391]
2. Transcription factors without a cited paper, each regulates transcription of Cfap299: A0A8I5ZMQ8, A6IHU9, A6KC47, Ets1, Fos, Gata3, Hnf4a, Prdm14, Runx1, Tal1, Tfap2c, Tp53 [PAZAR, DoRothEA confidence D]